Organism: Pseudoalteromonas arctica. Proteins placed by automatic annotation (unreviewed entries).

Sub-pathway: iminoaspartate from L-aspartate (oxidase route)
Step 1 of 1: L-aspartate oxidase (EC 1.4.3.16). Genes: nadB (HHO47_14990, A0A7Y0DUX6)
  L-aspartate + O2 = iminosuccinate + H2O2 [RHEA:25876]

Sub-pathway: quinolinate from iminoaspartate
Step 1 of 1: quinolinate synthase (EC 2.5.1.72). Genes: nadA (HHO47_11745, A0A7Y0DTU9)
  iminosuccinate + dihydroxyacetone phosphate = quinolinate + phosphate + 2 H2O + H(+) [RHEA:25888]

Sub-pathway: nicotinate D-ribonucleotide from quinolinate
Step 1 of 1: nicotinate-nucleotide diphosphorylase (carboxylating) (EC 2.4.2.19). Genes: nadC (HHO47_09865, A0A7Y0DT24)
  nicotinate beta-D-ribonucleotide + CO2 + diphosphate = quinolinate + 5-phospho-alpha-D-ribose 1-diphosphate + 2 H(+) [RHEA:12733]

Sub-pathway: deamido-NAD(+) from nicotinate D-ribonucleotide
Step 1 of 1: nicotinate-nucleotide adenylyltransferase (EC 2.7.7.18). Genes: nadD (HHO47_07720, A0A7Y0DSA2)
  nicotinate beta-D-ribonucleotide + ATP + H(+) = deamido-NAD(+) + diphosphate [RHEA:22860]

Sub-pathway: NAD(+) from deamido-NAD(+) (ammonia route)
Step 1 of 1: NAD(+) synthase (EC 6.3.1.5). Genes: nadE (HHO47_09625, A0A7Y0DSW8)
  deamido-NAD(+) + NH4(+) + ATP = AMP + diphosphate + NAD(+) + H(+) [RHEA:21188]

Pathway: NAD(+) biosynthesis (cofactor biosynthesis) in Pseudoalteromonas arctica.
